One subsystem of KBase model GCF_000183665.1, a genome-scale metabolic model of Candidatus Liberibacter solanacearum CLso-ZC1: 4 reactions and 7 genes.
The model file names no subsystems; reactions are grouped by the subsystem or pathway that their identifiers have in BiGG, VMH, KEGG or MetaCyc, so a group may be only a fragment of its pathway.

1. phosphate-transporting ATPase, EC 3.6.3.27, 3.A.1.7.-, 7.3.2.1
   H2O [cytosol] + ATP [cytosol] + Phosphate [extracellular space] <=> ADP [cytosol] + 2 Phosphate [cytosol] + H+ [cytosol]
   Genes: CKC_RS00590 and pstC [CKC_RS00585] and pstA [CKC_RS00580] and pstB [CKC_RS00575]

2. zinc transport via ABC system, EC 3.A.1.15.-, 7.2.2.s
   H2O [cytosol] + ATP [cytosol] + Zn2+ [extracellular space] => ADP [cytosol] + Phosphate [cytosol] + Zn2+ [cytosol] + H+ [cytosol]
   Genes: CKC_RS00655 and CKC_RS00645 and CKC_RS00650

3. ATP phosphohydrolase (ferric-ion-transporting), EC 3.6.3.30, 7.2.2.e
   H2O [cytosol] + ATP [cytosol] + fe3 [extracellular space] => ADP [cytosol] + Phosphate [cytosol] + H+ [cytosol] + fe3 [cytosol]

4. Hydrogen sulfide oxidation
   Sulfate + H+ => 2 O2 + H2S  (cytosol)

Subsystem: Inorganic Ion Transport and Metabolism